Organism: Lolium perenne
Source: MapMan bin assignment (PLAZA 5.0)

Genes assigned to this bin (1):
- V3.Lp_chr7_0.1G6494

MapMan bin: Protein biosynthesis > ribosome biogenesis > small ribosomal subunit (SSU) > SSU processome > pre-40S ribosomal subunit nuclear assembly > assembly factor (ENP1)
Identifier: 17.1.3.2.1.5
Parent bin: Protein biosynthesis > ribosome biogenesis > small ribosomal subunit (SSU) > SSU processome > pre-40S ribosomal subunit nuclear assembly
